Organism: Cicer arietinum
Source: PlantRegMap
Method: promoter scan with the factor's binding motif, no further support

Genes with the motif in their promoter (381):
LOC101507545, LOC101506890, LOC101513392, LOC101496162, LOC101499863, LOC101489763, LOC101515338, LOC101499476, LOC101499736, LOC101502688, LOC101511626, LOC101496894, LOC101506371, LOC101512583, LOC101492041, LOC101495398, LOC101495841, LOC101498010, LOC101495066, LOC101513346, LOC105852200, LOC105852537, LOC101488437, LOC101502095, LOC101512562,
LOC101501632, LOC101495037, LOC101514167, LOC101490411, LOC101493999, LOC101499650, LOC101508696, LOC101501117, LOC101504814, LOC105851814, LOC105852921, TRNAV-UAC, LOC101514710, LOC101496018, LOC101494773, LOC101507172, LOC101500201, LOC101491520, LOC101501497, LOC101504169, LOC101494017, LOC101514765, LOC101508559, LOC105852560, LOC101512389,
LOC101503142, LOC101507540, LOC101497127, LOC101498992, LOC101514481, LOC101501451, LOC101488248, LOC101488595, LOC101501139, LOC101514390, LOC101493227, LOC101514613, LOC101500127, LOC101499904, LOC101489568, LOC101490225, LOC101489306, LOC101498752, LOC101515033, LOC101503530, LOC101508106, LOC101509432, LOC105852487, LOC101508125, LOC101510541,
LOC101513948, TRNAL-UAA, LOC101506749, LOC105851999, LOC101506284, LOC101493850, LOC101507200, LOC101515735, LOC101499649, LOC101497379, LOC101512591, LOC101504180, LOC101512413, LOC101510330, LOC101507830, LOC101499848, LOC101492329, LOC101500514, LOC101504207, LOC101493297, LOC101502977, LOC101489715, LOC101499979, LOC101493627, LOC101493578,
LOC101513745, LOC101508331, LOC101515789, LOC101501777, LOC101515405, LOC101493004, LOC105852091, LOC101488327, LOC101494810, LOC101495427, LOC101497892, LOC101513188, LOC105851784, LOC101491487, LOC101501874, LOC101506574, LOC101513610, LOC101504931, LOC101495399, LOC101491777, LOC105851138, LOC101508938, LOC101512517, LOC101495862, LOC105851466,
LOC101488781, LOC101505595, LOC101511070, LOC101493861, LOC101493963, TRNAW-CCA, LOC101495827, LOC101510637, LOC101514016, LOC101491250, LOC101501168, LOC101494066, LOC101505988, LOC105852937, LOC101490464, LOC101508117, TRNAL-UAG, LOC101505583, LOC101499731, LOC101509104, LOC101497420, LOC101499143, LOC101513590, LOC101500467, LOC101493675,
LOC101511126, LOC101496453, LOC101498407, LOC101508680, LOC101500742, LOC105851911, LOC101513034, LOC101504183, LOC101488894, LOC101496468, LOC101514715, LOC101510024, LOC101508021, LOC101512129, LOC101511724, LOC101502395, LOC101508388, LOC101515099, LOC101494281, LOC101502037, LOC101499318, LOC101511442, LOC101488837, LOC101492828, LOC101488283,
LOC101496618, LOC105851152, LOC101492445, LOC101505953, LOC101506614, LOC105852438, LOC101509734, LOC101508073, LOC101506727, LOC101512907, LOC101496414, LOC101500643, LOC101507632, LOC101503294, LOC101505228, LOC101505434, LOC101508670, LOC101515740, LOC101512828, LOC101502984, LOC101509558, LOC101500632, LOC101501086, LOC101499684, LOC101493607,
LOC105851842, LOC101498506, LOC101509105, LOC101515181, TRNAS-CGA, LOC101503309, LOC101501805, LOC101510879, LOC101499668, LOC101510282, LOC101490960, LOC101515369, TRNAS-GCU, LOC101511154, LOC101509841, LOC101515500, LOC105851633, LOC101495937, LOC101501880, LOC101510916, LOC101508138, LOC101511169, LOC101512120, LOC101506654, LOC101513555,
LOC101511984, LOC101509377, LOC101505883, LOC101495403, LOC101495228, LOC101501525, LOC101509107, LOC101501192, LOC101497859, LOC101504414, LOC101504925, LOC101504667, LOC101495602, LOC101508556, LOC101510434, LOC101512913, LOC105851370, LOC101506641, LOC101489833, LOC101507633, LOC101512914, LOC101506720, UGT79B26, LOC101507213, LOC101490571,
LOC105852306, LOC101488303, LOC101492505, LOC101501728, LOC101506921, LOC101499319, LOC101505801, LOC101514154, LOC101507444, LOC101504152, LOC101502387, LOC101496268, LOC105851867, LOC101512017, LOC101491911, LOC101493115, LOC105851281, LOC101504130, LOC101501507, LOC101510168, LOC101507006, TRNAF-GAA, LOC105851491, LOC101505307, LOC101500087,
LOC101514257, LOC101508492, LOC101497188, LOC101513174, LOC101505832, LOC101504204, LOC105853040, LOC101500542, LOC101498831, LOC101493592, LOC101508132, LOC101506041, LOC101489036, LOC101508243, LOC101514618, LOC105851871, LOC101491010, LOC101512278, LOC101500235, LOC101511237, LOC101509248, LOC101515424, LOC101496282, LOC101492539, LOC101507528,
LOC101497113, LOC101513819, LOC101513431, LOC101510509, LOC101507257, LOC101493473, LOC101495801, LOC101504189, LOC101508945, LOC101500903, LOC101509244, LOC101499335, LOC105851073, LOC101490346, LOC101509742, LOC105851561, LOC101501236, LOC101503636, LOC101494181, LOC101500523, LOC101510578, LOC101503008, UGT78K3, TRNAD-GUC, LOC101488985,
LOC101493293, LOC101511004, LOC101491835, LOC101505353, LOC101515404, LOC101497196, LOC101513875, LOC101495182, LOC101497808, LOC101489479, LOC101514909, LOC101498840, LOC101489760, LOC101507637, LOC101508264, LOC101508736, LOC101488312, LOC101507738, LOC101509362, LOC101489725, LOC101491848, LOC101505979, LOC105852944, LOC101503843, LOC101489755,
LOC101496966, LOC105852239, LOC101512817, LOC101511796, LOC101502971, LOC101507516, LOC101490771, LOC101491603, LOC101502926, LOC101503416, LOC101508969, LOC101508879, LOC101505990, LOC101508173, UGT71G3, LOC101501244, LOC101499976, LOC101500493, LOC101488773, TRNAS-AGA, LOC101489615, LOC101508833, LOC101508081, LOC101495423, LOC101509163,
LOC101490882, LOC101501047, LOC101490088, LOC101495280, LOC101507889, LOC101505628

Regulon: LOC101509066 targets
Product: protein REVEILLE 7-like
